# Folate biosynthesis - Aquimarina besae
KEGG pathway abez00790
Organism: Aquimarina besae (Prokaryotes > Bacteria > Bacteroidota > Aquimarina)
Derived from the reference map by orthology, which does not show that the pathway is active here.
Only part of this genome's gene assignments is listed here.
Class: Metabolism > Metabolism of cofactors and vitamins

## Reactions
  GTP => Formamidopyrimidine nucleoside triphosphate. GTP + H2O <=> Formamidopyrimidine nucleoside triphosphate (R00428, EC 3.5.4.16). Catalysed by GTP cyclohydrolase IA: folE (ACE94K_13920), folE (ACE94K_18200), folE (ACE94K_21675).
  Formamidopyrimidine nucleoside triphosphate => 2,5-Diaminopyrimidine nucleoside triphosphate. Formamidopyrimidine nucleoside triphosphate + H2O <=> 2,5-Diaminopyrimidine nucleoside triphosphate + Formate (R05046, EC 3.5.4.16). Catalysed by GTP cyclohydrolase IA: folE.
  2,5-Diaminopyrimidine nucleoside triphosphate <=> 2,5-Diamino-6-(5'-triphosphoryl-3',4'-trihydroxy-2'-oxopentyl)-amino-4-oxopyrimidine (R05048, EC 3.5.4.16). Catalysed by GTP cyclohydrolase IA: folE.
  2,5-Diamino-6-(5'-triphosphoryl-3',4'-trihydroxy-2'-oxopentyl)-amino-4-oxopyrimidine => 7,8-Dihydroneopterin 3'-triphosphate. 7,8-Dihydroneopterin 3'-triphosphate + H2O <=> 2,5-Diamino-6-(5'-triphosphoryl-3',4'-trihydroxy-2'-oxopentyl)-amino-4-oxopyrimidine (R04639, EC 3.5.4.16). Catalysed by GTP cyclohydrolase IA: folE.
  7,8-Dihydroneopterin => 6-(Hydroxymethyl)-7,8-dihydropterin. 7,8-Dihydroneopterin <=> Glycolaldehyde + 6-(Hydroxymethyl)-7,8-dihydropterin (R03504, EC 4.1.2.25). Catalysed by 7,8-dihydroneopterin aldolase/epimerase/oxygenase: folB (ACE94K_03705).
  6-(Hydroxymethyl)-7,8-dihydropterin => Dihydropteroate. 6-(Hydroxymethyl)-7,8-dihydropterin + 4-Aminobenzoate <=> Dihydropteroate + H2O (R03066, EC 2.5.1.15). Catalysed by dihydropteroate synthase: folP (ACE94K_21860).
  6-Hydroxymethyl-7,8-dihydropterin diphosphate => Dihydropteroate. 6-Hydroxymethyl-7,8-dihydropterin diphosphate + 4-Aminobenzoate <=> Diphosphate + Dihydropteroate (R03067, EC 2.5.1.15). Catalysed by dihydropteroate synthase: folP.
  GTP => 2,5-Diamino-6-(5-phospho-D-ribosylamino)pyrimidin-4(3H)-one. GTP + 4 H2O <=> Formate + 2,5-Diamino-6-(5-phospho-D-ribosylamino)pyrimidin-4(3H)-one + 2 Orthophosphate (R00425, EC 3.5.4.25). Catalysed by 3,4-dihydroxy 2-butanone 4-phosphate synthase / GTP cyclohydrolase II: ribB (ACE94K_18080).
  GTP => (8S)-3',8-Cyclo-7,8-dihydroguanosine 5'-triphosphate. GTP + S-Adenosyl-L-methionine + Reduced acceptor <=> (8S)-3',8-Cyclo-7,8-dihydroguanosine 5'-triphosphate + 5'-Deoxyadenosine + L-Methionine + Acceptor (R09394, EC 4.1.99.22). Catalysed by GTP 3',8-cyclase: moaA (ACE94K_19395).
  7,8-Dihydroneopterin => 7,8-Dihydroxanthopterin. 7,8-Dihydroneopterin + Oxygen <=> 7,8-Dihydroxanthopterin + Formate + Glycolaldehyde (R11037, EC 1.13.11.81). Catalysed by 7,8-dihydroneopterin aldolase/epimerase/oxygenase: folB.
  7,8-Dihydroneopterin <=> 7,8-Dihydromonapterin (R11073, EC 5.1.99.8). Catalysed by 7,8-dihydroneopterin aldolase/epimerase/oxygenase: folB.
  Chorismate => 4-Amino-4-deoxychorismate. Chorismate + L-Glutamine <=> 4-Amino-4-deoxychorismate + L-Glutamate (R01716, EC 2.6.1.85). Catalysed by para-aminobenzoate synthetase component I: pabB (ACE94K_19675).
